Pathway: Nitrogen metabolism - Helicobacter pylori 26695
KEGG pathway heo00910
Organism: Helicobacter pylori 26695 (Prokaryotes > Bacteria > Campylobacterota > Helicobacter)
The steps and any description are KEGG's general ones. This genome's genes are matched to them by orthology.
Class: Metabolism > Energy metabolism

The biological process of the nitrogen cycle is a complex interplay among different microorganisms catalyzing different reactions, where nitrogen is found in various oxidation states ranging from +5 in nitrate to -3 in ammonia. The core nitrogen cycle involves four reduction pathways and two oxidation pathways. Nitrogen fixation is the process of reducing atmospheric molecular nitrogen to ammonia, a biologically useful reduced form incorporated into amino acids and other vital compounds. The ability of fixing atmospheric nitrogen by the nitrogenase enzyme complex is present in restricted prokaryotes (diazotrophs). The other reduction pathways are assimilatory nitrate reduction and dissimilatory nitrate reduction both for conversion to ammonia, and denitrification. Denitrification is a respiration in which nitrate or nitrite is reduced as a terminal electron acceptor under low oxygen or anoxic conditions, producing gaseous nitrogen compounds (N2, NO and N2O) to the atmosphere. The two oxidation pathways are nitrification and anaerobic ammonium oxidation (anammox). Nitrification is the oxidation of ammonia (NH3) with oxygen into nitrite followed by the oxidation of nitrite into nitrate. The first step is performed by ammonia-oxidizing microorganisms (e.g., Nitrosomonas and Nitrosococcus) and the second step by nitrite-oxidizing microorganisms (e.g., Nitrobacter). Anammox is a biochemical process of oxidizing ammonium (NH4+) into dinitrogen gas (N2) using nitrite as an electron acceptor. It occurs in the anammoxosome, a membrane bound compartment inside the cytoplasm, of anammox bacteria (e.g., Planctomycetes).

## Reactions
- Ammonia => L-Glutamine. ATP + L-Glutamate + Ammonia <=> ADP + Orthophosphate + L-Glutamine (R00253, EC 6.3.1.2). Catalysed by glutamine synthetase: C694_02630.
- L-Glutamate <=> Ammonia. L-Glutamate + NADP+ + H2O <=> 2-Oxoglutarate + Ammonia + NADPH + H+ (R00248, EC 1.4.1.4). Catalysed by glutamate dehydrogenase (NADP+): C694_01930.
- CO2 => HCO3-. HCO3- + H+ <=> CO2 + H2O (R10092, EC 4.2.1.1). Catalysed by carbonic anhydrase: C694_00020; carbonic anhydrase: C694_06140.
- 2-Nitropropane => Nitrite. Ethylnitronate + Oxygen + Reduced FMN <=> Acetaldehyde + Nitrite + FMN + H2O (R00025, EC 1.13.12.16). Catalysed by nitronate monooxygenase: C694_03970.
- Formamide => Ammonia + Formate. Formamide + H2O <=> Formate + Ammonia (R00524, EC 3.5.1.49). Catalysed by formamidase: amiF (C694_06390).
